LOC101730941
Organism: Xenopus tropicalis

Receptors in cell-cell communication lists:
1. fas: listed by ConnectomeDB2025; inferred from the human pair; PMID 10706119
2. sdc1: listed by ConnectomeDB2025; inferred from the human pair; PMID 15846369
3. tnfrsf14: listed by ConnectomeDB2025; inferred from the human pair; PMID 10706119
4. tnfrsf17: listed by ConnectomeDB2025; inferred from the human pair; PMID 10973284, 14764606, 15846369, 30819903
5. tnfrsf1a: listed by ConnectomeDB2025; inferred from the human pair; PMID 10706119